One subsystem of Gut microbiome atlas model msp_1386, a genome-scale metabolic model of unclassified Ruminococcaceae (metagenomic species pangenome msp_1386): 3 reactions.
The model file names no subsystems; reactions are grouped by the subsystem or pathway that their identifiers have in BiGG, VMH, KEGG or MetaCyc, so a group may be only a fragment of its pathway.

reaction | equation | compartment | EC | gene rule | PMID
L-Alanine racemase | L-Alanine <=> D-Alanine | cytosol | 5.1.1.1 | - | -
D-Alanine:2-oxoglutarate aminotransferase | 2-Oxoglutarate + D-Alanine <=> Pyruvate + D-Glutamate | cytosol | 2.6.1.21 | - | -
D-AlanineD-Alanine ligase (ADP-forming) | ATP + 2 D-Alanine => ADP + Phosphate + H+ + Ala-Ala | cytosol | 6.3.2.4 | - | -

Subsystem: D-Alanine metabolism